Sulfur relay system - Bradyrhizobium arachidis
KEGG pathway barh04122
Organism: Bradyrhizobium arachidis (Prokaryotes > Bacteria > Alphaproteobacteria > Bradyrhizobium)
Derived from the reference map by orthology, which does not show that the pathway is active here.
Class: Genetic Information Processing > Folding, sorting and degradation

Ubiquitin and ubiquitin-like proteins (Ubls) are signalling messengers that control many cellular functions, such as cell proliferation, apoptosis, and DNA repair. It is suggested that Ub-protein modification evolved from prokaryotic sulfurtransfer systems. Molybdenum cofactor (Moco) and thiamin are sulfur-containing cofactors whose biosynthesis includes a key sulfur transfer step that uses unique sulfur carrier proteins, MoaD and ThiS. Ubiquitin, MoaD, and ThiS are all structurally related proteins whose C-termini are activated through adenylation by homologous E1-like enzymes. s2T biosynthesis may share similar chemistry with Moco and thiamin synthesis. In Saccharomyces cerevisiae, Urm1 and Uba4 function as part of a ubl protein conjugation system, though they have sequence homology to bacterial sulfur-transfer enzymes and the ability to function in sulfur transfer.

## Interactions and regulation (reference wiring, genes placed by orthology)
* nifS/WN72_23805 [iscS] activates WN72_13010 [TST]/WN72_14105 [TST]/WN72_38290 [TST].
* nifS/WN72_23805 [iscS] activates WN72_11545 [tusA].
* moaD binds WN72_00340 [moeB]/WN72_43265 [moeB].
* moaD activates WN72_42515 [MOCS2B].
* nifS/WN72_23805 [iscS] activates WN72_00340 [moeB]/WN72_43265 [moeB].

## Genes
* WN72_07845: tRNA 2-thiouridine(34) synthase MnmA [K00566; EC 2.8.1.13]
* WN72_13010: sulfurtransferase [K01011; EC 2.8.1.1, 2.8.1.2]
* WN72_14105: rhodanese family protein [K01011; EC 2.8.1.1, 2.8.1.2]
* WN72_38290: 3-mercaptopyruvate sulfurtransferase [K01011; EC 2.8.1.1, 2.8.1.2]
* thiS (WN72_38105): sulfur carrier protein [K03154]
* WN72_42515: molybdenum cofactor biosynthesis protein MoaE [K03635; EC 2.8.1.12]
* moaD (WN72_42510): sulfur-carrier protein [K03636]
* moaC (WN72_27025): cyclic pyranopterin monophosphate synthase MoaC [K03637; EC 4.6.1.17]
* moaB (WN72_12785): molybdenum cofactor biosynthesis protein B [K03638; EC 2.7.7.75]
* WN72_20130: GTP 3',8-cyclase MoaA [K03639; EC 4.1.99.22]
* WN72_11545: tRNA 2-thiouridine synthesizing protein A [K04085; EC 2.8.1.-]
* nifS (WN72_08615): cysteine desulfurase NifS [K04487; EC 2.8.1.7]
* WN72_23805: cysteine desulfurase [K04487; EC 2.8.1.7]
* WN72_00340: molybdopterin-synthase adenylyltransferase MoeB [K21029; EC 2.7.7.80]
* WN72_43265: ThiF family adenylyltransferase [K21029; EC 2.7.7.80]
